Quorum sensing - Metapseudomonas otitidis
KEGG pathway poj02024
Organism: Metapseudomonas otitidis (Prokaryotes > Bacteria > other Gammaproteobacteria > Metapseudomonas)
Derived from the reference map by orthology, which does not show that the pathway is active here.
Class: Cellular Processes > Cellular community - prokaryotes

Quorum sensing (QS) is a regulatory system that allows bacteria to share information about cell density and adjust gene expression accordingly. All QS bacteria produce and release chemical signal molecules called autoinducers (AIs) that increase in concentration as a function of cell density. The most commonly studied AIs belong to one of the following three categories: acylated homoserine lactones, also referred to as AI-1, used by Gram-negative bacteria; peptide signals, used by Gram-positive bacteria; and AI-2, used by both Gram-negative and Gram-positive bacteria. QS can be divided into at least 4 steps: production of AIs by the bacterial cell; release of AIs, either actively or passively, into the surrounding environment; recognition of AIs by specific receptors; and leading to changes in gene regulation once they exceed a threshold concentration. The processes controlled by QS include virulence, competence, conjugation, antibiotic production, motility, sporulation, and biofilm formation.

Interactions and regulation (reference wiring, genes placed by orthology):
* PtoMrB4_26650 [qseC]/PtoMrB4_53070 [qseC] activates PtoMrB4_26640 [qseB]/PtoMrB4_53060 [qseB] and kdpE by phosphorylation.

Genes:
* plcN (PtoMrB4_28090): non-hemolytic phospholipase C [K01114; EC 3.1.4.3]
* lasB (PtoMrB4_52660): elastase [K01399; EC 3.4.24.26]
* ribA (PtoMrB4_08460): GTP cyclohydrolase-2 [K01497; EC 3.5.4.25]
* PtoMrB4_08140: phospho-2-dehydro-3-deoxyheptonate aldolase [K01626; EC 2.5.1.54]
* PtoMrB4_18420: phospho-2-dehydro-3-deoxyheptonate aldolase [K01626; EC 2.5.1.54]
* PtoMrB4_34700: phospho-2-dehydro-3-deoxyheptonate aldolase [K01626; EC 2.5.1.54]
* trpE (PtoMrB4_06230): anthranilate synthase component 1 [K01657; EC 4.1.3.27]
* trpG (PtoMrB4_06240): glutamine amidotransferase [K01658; EC 4.1.3.27]
* PtoMrB4_08510: acyl-CoA synthetase [K01897; EC 6.2.1.3]
* fadD2 (PtoMrB4_14950): long-chain-fatty-acid--CoA ligase [K01897; EC 6.2.1.3]
* fadD1 (PtoMrB4_14960): long-chain-fatty-acid--CoA ligase [K01897; EC 6.2.1.3]
* PtoMrB4_16470: long-chain acyl-CoA synthetase [K01897; EC 6.2.1.3]
* PtoMrB4_22030: AMP-binding protein [K01897; EC 6.2.1.3]
* PtoMrB4_42230: long-chain-fatty-acid--CoA ligase [K01897; EC 6.2.1.3]
* braF (PtoMrB4_14750): high-affinity branched-chain amino acid transport ATP-binding protein BraF [K01995]
* PtoMrB4_50310: ABC transporter ATP-binding protein [K01995]
* PtoMrB4_14740: high-affinity branched-chain amino acid transport ATP-binding protein [K01996]
* PtoMrB4_50300: high-affinity branched-chain amino acid transport ATP-binding protein [K01996]
* braD (PtoMrB4_14770): high-affinity branched-chain amino acid transport system permease protein BraD [K01997]
* PtoMrB4_50330: branched-chain amino acid ABC transporter permease [K01997]
* PtoMrB4_14760: branched-chain amino acid ABC transporter permease [K01998]
* PtoMrB4_50320: branched-chain amino acid ABC transporter permease [K01998]
* braC (PtoMrB4_14780): leucine-, isoleucine-, valine-, threonine-, and alanine-binding protein [K01999]
* PtoMrB4_24480: ABC transporter substrate-binding protein [K01999]
* PtoMrB4_50340: branched chain amino acid ABC transporter substrate-binding protein [K01999]
* PtoMrB4_06160: polyamine-transporting ATPase [K02052]
* PtoMrB4_20500: ABC transporter ATP-binding protein [K02052]
* ydcT (PtoMrB4_28880): ABC transporter ATP-binding protein [K02052]
* PtoMrB4_39250: spermidine/putrescine ABC transporter ATP-binding protein [K02052]
* PtoMrB4_06190: ABC transporter permease [K02053]
* PtoMrB4_20510: spermidine/putrescine ABC transporter permease [K02053]
* PtoMrB4_28900: spermidine/putrescine ABC transporter permease [K02053]
* PtoMrB4_39240: ABC transporter permease [K02053]
* PtoMrB4_06180: ABC transporter permease [K02054]
* PtoMrB4_20520: ABC transporter permease [K02054]
* PtoMrB4_28890: spermidine/putrescine ABC transporter permease [K02054]
* PtoMrB4_39230: ABC transporter permease [K02054]
* PtoMrB4_06170: ABC transporter [K02055]
* PtoMrB4_20480: ABC transporter substrate-binding protein [K02055]
* PtoMrB4_20530: ABC transporter substrate-binding protein [K02055]
* PtoMrB4_28870: spermidine/putrescine ABC transporter substrate-binding protein [K02055]
* PtoMrB4_39210: hypothetical protein [K02055]
* PtoMrB4_44700: ABC transporter [K02055]
* PtoMrB4_49220: hypothetical protein [K02055]
* PtoMrB4_51150: hypothetical protein [K02055]
* secA (PtoMrB4_12550): protein translocase subunit SecA [K03070; EC 7.4.2.8]
* secB (PtoMrB4_52790): protein-export protein SecB [K03071]
* secE (PtoMrB4_06490): protein translocase subunit SecE [K03073]
* secG (PtoMrB4_48620): protein-export membrane protein SecG [K03075]
* secY (PtoMrB4_06820): protein translocase subunit SecY [K03076]
* ffh (PtoMrB4_45070): signal recognition particle protein [K03106; EC 3.6.5.4]
* PtoMrB4_03570: hypothetical protein [K03110]
* PtoMrB4_45630: preprotein translocase subunit YajC [K03210]
* yidC (PtoMrB4_55920): membrane protein insertase YidC [K03217]
* hfq (PtoMrB4_50660): host factor-I protein [K03666]
* PtoMrB4_09970: hypothetical protein [K06998; EC 5.3.3.17]
* PtoMrB4_26650: two-component sensor histidine kinase [K07645; EC 2.7.13.3]
* PtoMrB4_53070: two-component sensor histidine kinase [K07645; EC 2.7.13.3]
* PtoMrB4_26640: DNA-binding response regulator [K07666]
* PtoMrB4_53060: DNA-binding response regulator [K07666]
* kdpE (PtoMrB4_18070): two-component system, OmpR family, KDP operon response regulator KdpE [K07667]
* np20 (PtoMrB4_00910): Fur family transcriptional regulator, zinc uptake regulator [K09823]
* PtoMrB4_07740: hypothetical protein [K09936]
* PtoMrB4_43140: antibiotic biosynthesis monooxygenase [K11530; EC 5.3.1.32]
* ribD (PtoMrB4_08360): riboflavin biosynthesis protein RibD [K11752; EC 3.5.4.26, 1.1.1.193]
* opmQ (PtoMrB4_31440): hypothetical protein [K18139]
* PtoMrB4_44520: RND transporter [K18139]
* oprM (PtoMrB4_49570): outer membrane protein OprM [K18139]
* PtoMrB4_54780: hypothetical protein [K20276]
